Organism: Solanum lycopersicum
Source: MapMan bin assignment (PLAZA 5.0)

Genes assigned to this bin (1):
- LOC101246377 (uncharacterized LOC101246377)

MapMan bin: RNA processing > pre-mRNA splicing > U1/U2/U4/U5-associated Sm accessory ribonucleoprotein complex > component Sm-D2
Identifier: 16.2.2.3
Parent bin: RNA processing > pre-mRNA splicing > U1/U2/U4/U5-associated Sm accessory ribonucleoprotein complex
